Isopentenyl diphosphate biosynthesis via DXP pathway in Secundilactobacillus similis DSM 23365 = JCM 2765

Class: Isoprenoid biosynthesis. Proteins placed by automatic annotation (unreviewed entries).

Sub-pathway: isopentenyl diphosphate from 1-deoxy-D-xylulose 5-phosphate
Step 3 of 6: 4-(cytidine 5'-diphospho)-2-C-methyl-D-erythritol kinase (EC 2.7.1.148). Genes: ispE (FD14_GL001174, A0A0R2F1H8)
  4-CDP-2-C-methyl-D-erythritol + ATP = 4-CDP-2-C-methyl-D-erythritol 2-phosphate + ADP + H(+) [RHEA:18437]
